pyridoxal 5'-phosphate salvage I

Organism: Citrus sinensis
Source: SweetorangeCyc enzyme list, placed on PMN pathways by enzyme name (computationally predicted pathway/genome database)

Reactions in order:
1. H+ + NADPH + pyridoxal <=> NADP+ + pyridoxine (EC 1.1.1.65; PYRIDOXINE-4-DEHYDROGENASE-RXN)
   enzyme: pyridoxine 4-dehydrogenase, encoded by ORANGE1.1G017732M.G, ORANGE1.1G017700M.G, ORANGE1.1G014906M.G
2. ATP + pyridoxine => H+ + ADP + pyridoxine 5'-phosphate (EC 2.7.1.35; PNKIN-RXN)
   no enzyme is linked to this step in the database
3. dioxygen + pyridoxine 5'-phosphate => hydrogen peroxide + pyridoxal 5'-phosphate (EC 1.4.3.5; PNPOXI-RXN)
   enzyme: pyridoxine 5'-phosphate oxidase, encoded by ORANGE1.1G028990M.G, ORANGE1.1G036952M.G
4. ATP + pyridoxamine => H+ + ADP + pyridoxamine 5'-phosphate (EC 2.7.1.35; PYRAMKIN-RXN)
   no enzyme is linked to this step in the database
5. dioxygen + H2O + pyridoxamine 5'-phosphate => ammonium + hydrogen peroxide + pyridoxal 5'-phosphate (EC 1.4.3.5; PMPOXI-RXN)
   enzyme: pyridoxamine 5'-phosphate oxidase, encoded by ORANGE1.1G028990M.G, ORANGE1.1G036952M.G
6. pyridoxal + ATP => pyridoxal 5'-phosphate + H+ + ADP (EC 2.7.1.35; PYRIDOXKIN-RXN)
   enzyme: pyridoxal kinase, encoded by ORANGE1.1G021714M.G

Genes (6): ORANGE1.1G017732M.G, ORANGE1.1G017700M.G, ORANGE1.1G014906M.G, ORANGE1.1G028990M.G, ORANGE1.1G036952M.G, ORANGE1.1G021714M.G

Identifier: PLPSAL-PWY
Synonyms: vitamin B6 salvage I
Pathway class: Vitamin B6 Biosynthesis
Evidence in the reference record: experimental

Summary (from the reference record of this pathway):
General background: Vitamin B6 (VB6) exists in various forms such as the vitamers pyridoxal, pyridoxine and pyridoxamine from which the corresponding phosphorylated derivatives are formed. The active form of vitamin B6, i.e. pyridoxal 5'-phosphate (PLP) is metabolized via two pathways, the de novo biosynthetic pathway and the salvage pathway (this pathway) [PMID 16157873] [PMID 17512961]. VB6 is of essential importance for the survival of any organism as it acts as coenzyme for many enzymes (e.g. transaminases, decarboxylases, dehydratases, racemases) involved in the metabolism of amino acids [PMID 2192609]. In addition, VB6 has been shown to possess a perceived anti-oxidative property which biological significance however remains to be determined [PMID 10687384]. Animals do not have the metabolic ability to biosynthesize VB6 and have to intake the vitamin in their diet. It has been a subject of research to evaluate the evolution of the biosynthesis of vitamin B6 and derivatives in eubacteria, archaebacteria, and eukaryotes indicating the dynamic nature of this pathway, retention of enzymes/reactions involved in the interconversion of a range of vitamers [PMID 10024608] and the resulting differentiation of heterotrophy among the various species [PMID 15483325]. About the pathway: The pyridoxal 5'-phosphate salvage pathway comprises two main reactions catalyzed by pyridoxal kinase (PK) and pyridoxine 5'-phosphate oxidase (PPOX). The former enzyme catalyzes the transfer of a phosphate group from ATP to the 5-hydroxyl group of the B6 vitamers pyridoxal, pyridoxine and pyridoxamine, hence creating either the final pyridoxal 5'-phosphate (PLP) or the phosphorylated intermediates of pyridoxine and pyridoxamine. The enzyme has been isolated from and partially characterized in Arabidopsis thaliana being shown a close similarity to the structure of the mammalian counterpart enzyme [PMID 12244454]. In addition, pyridoxal kinase from Arabidopsis also was shown to contribute to the regulation of Na(+) and K(+) homeostasis [PMID 11910005] and root hair development in Arabidopsis [PMID 12068103]. The 5'-phosphorylated intermediates of pyridoxine and pyridoxamine are substrates for the bifunctional pyridoxine (pyridoxamine) 5'-phosphate oxidase (PPOX) catalyzing their oxidative conversion to pyridoxal 5'-phosphate (PLP). Two isoforms of this enzyme had been partially purified and characterized from wheat expressing different preferences for either pyridoxine 5'- phosphate alone or for both pyridoxine and pyridoxamine 5'-phosphate [PMID 7138019]. The gene encoding PPOX has also been cloned from Arabidopsis, recombinant expressed and partially characterized. In contrary to pyridoxal kinase (PK) predicted to be a cytosolic protein [PMID 12068103] the gene encoding pyridoxine (pyridoxamine) 5'-phosphate oxidase carries a N-terminal plastidial targeting signal [PMID 17224143].
